Ubiquinone biosynthesis in Neisseria animalis

Class: Cofactor biosynthesis. Proteins placed by automatic annotation (unreviewed entries).

Member: 4-hydroxybenzoate polyprenyltransferase (EC 2.5.1.39). Genes: ubiA (D0T90_08045, A0A5P3MS38)
  all-trans-octaprenyl diphosphate + 4-hydroxybenzoate = 4-hydroxy-3-(all-trans-octaprenyl)benzoate + diphosphate [RHEA:27782]
Member: 2-methoxy-6-polyprenyl-1,4-benzoquinol methylase (EC 2.1.1.201); demethylmenaquinone methyltransferase (EC 2.1.1.163). Genes: ubiE (D0T90_00605, A0A5P3MQ51)
  a 2-methoxy-6-(all-trans-polyprenyl)benzene-1,4-diol + S-adenosyl-L-methionine = a 5-methoxy-2-methyl-3-(all-trans-polyprenyl)benzene-1,4-diol + S-adenosyl-L-homocysteine + H(+) [RHEA:28286]
  a 2-demethylmenaquinol + S-adenosyl-L-methionine = a menaquinol + S-adenosyl-L-homocysteine + H(+) [RHEA:42640]
Member: 4-hydroxy-3-polyprenylbenzoate decarboxylase (EC 4.1.1.98). Genes: ubiD (D0T90_02325, A0A5P3MPL5)
  a 4-hydroxy-3-(all-trans-polyprenyl)benzoate + H(+) = a 2-(all-trans-polyprenyl)phenol + CO2 [RHEA:41680]
Member: 3-demethylubiquinol 3-O-methyltransferase (EC 2.1.1.64); 2-polyprenyl-6-hydroxyphenol methylase (EC 2.1.1.222). Genes: ubiG (D0T90_04240, A0A5P3MT39)
  a 3-demethylubiquinol + S-adenosyl-L-methionine = a ubiquinol + S-adenosyl-L-homocysteine + H(+) [RHEA:44380]
  a 3-(all-trans-polyprenyl)benzene-1,2-diol + S-adenosyl-L-methionine = a 2-methoxy-6-(all-trans-polyprenyl)phenol + S-adenosyl-L-homocysteine + H(+) [RHEA:31411]
Other members. Genes: D0T90_06020 (A0A5P3MR83), ubiK (D0T90_07760, A0A5P3MS26), ubiB (D0T90_03025, A0A5P3MV44)
